Folate metabolism in Cardiobacterium valvarum F0432
Subsystem of AGORA2 Cardiobacterium valvarum F0432, a genome-scale metabolic model of Cardiobacterium valvarum F0432, version 2.01. It holds 21 reactions and 15 genes.

1. 4-amino-4-deoxychorismate synthase (ADCS), EC 2.6.1.85
   chorismate + L-glutamine => 4-amino-4-deoxychorismate + L-glutamate  (cytosol)
   Genes: HMPREF9080_RS02380 or HMPREF9080_RS02380 or HMPREF9080_RS08745

2. 4-aminobenzoate synthase (ADCL), EC 4.1.3.38
   4-amino-4-deoxychorismate => 4-Aminobenzoate + proton + Pyruvate  (cytosol)
   Genes: HMPREF9080_RS08745

3. dihydropteroate synthase (DHPS), EC 2.5.1.15
   2-Amino-4-hydroxy-6-hydroxymethyl-7,8-dihydropteridine + 4-Aminobenzoate => Dihydropteroate + Water  (cytosol)
   Genes: HMPREF9080_RS06370

4. dihydrofolate synthase (DHFS), EC 6.3.2.12
   ATP + Dihydropteroate + L-glutamate => ADP + 7,8-Dihydrofolate + proton + hydrogenphosphate  (cytosol)
   Genes: HMPREF9080_RS08280 and HMPREF9080_RS08280

5. dihydrofolate reductase (DHFOR2), EC 1.5.1.3
   7,8-Dihydrofolate + Nicotinamide adenine dinucleotide phosphate <=> Folate + Nicotinamide adenine dinucleotide phosphate - reduced  (cytosol)
   Genes: HMPREF9080_RS08300

6. Dihydrofolate Reductase (DHFR), EC 1.5.1.3
   7,8-Dihydrofolate + proton + Nicotinamide adenine dinucleotide phosphate - reduced <=> Nicotinamide adenine dinucleotide phosphate + 5,6,7,8-Tetrahydrofolate  (cytosol)
   Genes: HMPREF9080_RS08300

7. TetrahydrofolateL-glutamate gamma-ligase (ADP-forming) (FPGS_tm), EC 6.3.2.17
   ATP + L-glutamate + 5,6,7,8-Tetrahydrofolate => ADP + proton + hydrogenphosphate + Tetrahydrofolyl-[Glu](2)  (cytosol)
   Genes: HMPREF9080_RS08280 and HMPREF9080_RS08280

8. Formate-Tetrahydrofolate Ligase (FTHFL), EC 6.3.2.17
   ATP + Formate + 5,6,7,8-Tetrahydrofolate => 10-Formyltetrahydrofolate + ADP + hydrogenphosphate  (cytosol)
   Genes: HMPREF9080_RS02830

9. Folylpolyglutamate Synthetase (10Fthf) (FPGS7), EC 6.3.2.17
   10-Formyltetrahydrofolate + ATP + 4 L-glutamate => 10-formyltetrahydrofolate-[Glu](5) + ADP + 3 Water + proton + hydrogenphosphate  (cytosol)
   Genes: HMPREF9080_RS08280 and HMPREF9080_RS08280

10. Methenyltetrahydrofolate Cyclohydrolase (MTHFC), EC 3.5.4.9
   Water + 5,10-Methenyltetrahydrofolate <=> 10-Formyltetrahydrofolate + proton  (cytosol)
   Genes: HMPREF9080_RS02830 or (HMPREF9080_RS07965 and HMPREF9080_RS07965)

11. dihydropteroate synthase (FOLD3), EC 2.5.1.15
   2-Amino-4-hydroxy-6-hydroxymethyl-7,8-dihydropteridine diphosphate + 4-Aminobenzoate => Dihydropteroate + Diphosphate  (cytosol)
   Genes: HMPREF9080_RS06370

12. alkaline phosphatase (Dihydroneopterin) (AKP1), EC 3.1.3.1
   7,8-dihydroneopterin 3-triphosphate(4-) + 3 Water => Dihydroneopterin + 2 proton + 3 hydrogenphosphate  (cytosol)
   Genes: HMPREF9080_RS13385 or HMPREF9080_RS04530

13. dihydroneopterin aldolase (DHNPA), EC 4.1.2.25
   Dihydroneopterin => 2-Amino-4-hydroxy-6-hydroxymethyl-7,8-dihydropteridine + glycolaldehyde  (cytosol)
   Genes: HMPREF9080_RS00525

14. 2-amino-4-hydroxy-6-hydroxymethyldihydropteridine diphosphokinase (HPPK), EC 2.7.6.3
   2-Amino-4-hydroxy-6-hydroxymethyl-7,8-dihydropteridine + ATP => 2-Amino-4-hydroxy-6-hydroxymethyl-7,8-dihydropteridine diphosphate + AMP + proton  (cytosol)
   Genes: HMPREF9080_RS06025

15. 5-Formethyltetrahydrofolate Cyclo-Ligase (FTHFCL), EC 6.3.3.2
   5-formyltetrahydrofolate(2-) + ATP => ADP + 5,10-Methenyltetrahydrofolate + hydrogenphosphate  (cytosol)
   Genes: HMPREF9080_RS01775

16. Methylenetetrahydrofolate Dehydrogenase (NADP) (MTHFD), EC 1.5.1.5
   5,10-Methylenetetrahydrofolate + Nicotinamide adenine dinucleotide phosphate <=> 5,10-Methenyltetrahydrofolate + Nicotinamide adenine dinucleotide phosphate - reduced  (cytosol)
   Genes: HMPREF9080_RS07965 and HMPREF9080_RS07965

17. methylenetetrahydrofolate reductase NADPH2 (METFR), EC 1.5.1.20
   5-Methyltetrahydrofolate + Nicotinamide adenine dinucleotide phosphate <=> 2 proton + 5,10-Methylenetetrahydrofolate + Nicotinamide adenine dinucleotide phosphate - reduced  (cytosol)
   Genes: HMPREF9080_RS10165 or HMPREF9080_RS06810

18. GTP 7, 8-8, 9-Dihydrolase (r0120), EC 3.5.4.16
   GTP + Water => Formamidopyrimidine nucleoside triphosphate  (cytosol)
   Genes: HMPREF9080_RS02760

19. Formamidopyrimidine Nucleoside Triphosphate 7, 8-8, 9-Dihydrolase (r0775), EC 3.5.4.16
   Formamidopyrimidine nucleoside triphosphate + Water => 2,5-Diaminopyrimidine nucleoside triphosphate + Formate + proton  (cytosol)
   Genes: HMPREF9080_RS02760

20. GTP 7, 8-8, 9-Dihydrolase (r0777), EC 3.5.4.16
   2,5-Diaminopyrimidine nucleoside triphosphate => 2,5-Diamino-6-(5-triphosphoryl-3,4-trihydroxy-2-oxopentyl)- amino-4-oxopyrimidine  (cytosol)
   Genes: HMPREF9080_RS02760

21. 2-Amino-4-Hydroxy-6- (Erythro-1, 2, 3-Trihydroxypropyl) Dihydropteridine Triphosphate 7, 8-8, 9-Dihydrolase (r0708), EC 3.5.4.16
   7,8-dihydroneopterin 3-triphosphate(4-) + Water => 2,5-Diamino-6-(5-triphosphoryl-3,4-trihydroxy-2-oxopentyl)- amino-4-oxopyrimidine  (cytosol)
   Genes: HMPREF9080_RS02760

Genes: HMPREF9080_RS08745, HMPREF9080_RS02380, HMPREF9080_RS13385, HMPREF9080_RS04530, HMPREF9080_RS08300, HMPREF9080_RS08280, HMPREF9080_RS00525, HMPREF9080_RS06370, HMPREF9080_RS01775, HMPREF9080_RS02830, HMPREF9080_RS06025, HMPREF9080_RS10165, HMPREF9080_RS06810, HMPREF9080_RS07965, HMPREF9080_RS02760